A KEGG organism pathway
Organism: Serpula lacrymans (Eukaryotes > Fungi > Basidiomycetes > Agaricomycetes)
The steps and any description are KEGG's general ones. This genome's genes are matched to them by orthology.
Only part of this genome's gene assignments is listed here.

[Reactions]
- Globotriaosylceramide => Lactosylceramide. H2O + Globotriaosylceramide <=> D-Galactose + Lactosylceramide (R05961, EC 3.2.1.22). Catalysed by alpha-galactosidase: SERLADRAFT_439461, SERLADRAFT_457293, SERLADRAFT_457299.
- Globoside => Globotriaosylceramide. H2O + Globoside <=> N-Acetyl-D-galactosamine + Globotriaosylceramide (R05963, EC 3.2.1.52). Catalysed by hexosaminidase: SERLADRAFT_361860, SERLADRAFT_470075.

Name of this pathway: Glycosphingolipid biosynthesis - globo and isoglobo series - Serpula lacrymans
KEGG pathway sla00603
Class: Metabolism > Glycan biosynthesis and metabolism
